Pentose phosphate pathway in Legionella hackeliae ATCC 35250
Subsystem of EMBL GEMs Legionella hackeliae ATCC 35250, a genome-scale metabolic model of Legionella hackeliae ATCC 35250. It holds 11 reactions and 10 genes.
The model file names no subsystems; reactions are grouped by the subsystem or pathway that their identifiers have in BiGG, VMH, KEGG or MetaCyc, so a group may be only a fragment of its pathway.

1. Glucose 6-phosphate dehydrogenase (G6PDH2r), EC 1.1.1.49
   D-Glucose 6-phosphate + NADP+ <=> 6-phospho-D-glucono-1,5-lactone + H+ + NADPH  (cytosol)
   Genes: WP_045105911.1

2. 6-phosphogluconolactonase (PGL), EC 3.1.1.31
   6-phospho-D-glucono-1,5-lactone + H2O => 6-Phospho-D-gluconate + H+  (cytosol)
   Genes: WP_045107453.1

3. 6-phosphogluconate dehydratase (EDD), EC 4.2.1.12
   6-Phospho-D-gluconate => 2-Dehydro-3-deoxy-D-gluconate 6-phosphate + H2O  (cytosol)
   Genes: WP_045105912.1

4. 2-dehydro-3-deoxy-phosphogluconate aldolase (EDA), EC 4.1.2.55
   2-Dehydro-3-deoxy-D-gluconate 6-phosphate => Glyceraldehyde 3-phosphate + Pyruvate  (cytosol)
   Genes: WP_045105914.1 or WP_045106417.1

5. Transketolase (TKT1), EC 2.2.1.1
   Alpha-D-Ribose 5-phosphate + D-Xylulose 5-phosphate <=> Glyceraldehyde 3-phosphate + Sedoheptulose 7-phosphate  (cytosol)
   Genes: WP_045104922.1

6. Transketolase (TKT2), EC 2.2.1.1
   D-Erythrose 4-phosphate + D-Xylulose 5-phosphate <=> D-Fructose 6-phosphate + Glyceraldehyde 3-phosphate  (cytosol)
   Genes: WP_045104922.1

7. Phosphofructokinase (s7p) (PFK_3), EC 2.7.1.11
   ATP + Sedoheptulose 7-phosphate => ADP + H+ + Sedoheptulose 1,7-bisphosphate  (cytosol)
   Genes: WP_045105454.1

8. Sedoheptulose 1,7-bisphosphate D-glyceraldehyde-3-phosphate-lyase (FBA3), EC 4.1.2.13
   Sedoheptulose 1,7-bisphosphate <=> Dihydroxyacetone phosphate + D-Erythrose 4-phosphate  (cytosol)

9. Glucose 6 phosphate isomerase (G6PI), EC 5.3.1.9
   D-Glucose 6-phosphate <=> Beta D glucose 6 phosphate  (cytosol)
   Genes: WP_045105667.1

10. Ribose-5-phosphate isomerase (RPI), EC 5.3.1.6
   Alpha-D-Ribose 5-phosphate <=> D-Ribulose 5-phosphate  (cytosol)
   Genes: WP_045107621.1

11. Ribulose 5-phosphate 3-epimerase (RPE), EC 5.1.3.1
   D-Ribulose 5-phosphate <=> D-Xylulose 5-phosphate  (cytosol)
   Genes: WP_045105601.1

Genes: WP_045105914.1, WP_045106417.1, WP_045105912.1, WP_045105911.1, WP_045105667.1, WP_045105454.1, WP_045107453.1, WP_045105601.1, WP_045107621.1, WP_045104922.1